UMP biosynthesis via de novo pathway in Bradyrhizobium huanghuaihaiense

Class: Pyrimidine metabolism. Proteins placed by automatic annotation (unreviewed entries).

Sub-pathway: (S)-dihydroorotate from bicarbonate
Step 1 of 3: carbamoyl-phosphate synthase (glutamine-hydrolyzing) (EC 6.3.5.5); glutaminase (EC 3.5.1.2). Genes: carA (IQ16_07575, A0A562QWD8)
  hydrogencarbonate + L-glutamine + 2 ATP + H2O = carbamoyl phosphate + L-glutamate + 2 ADP + phosphate + 2 H(+) [RHEA:18633]
  L-glutamine + H2O = L-glutamate + NH4(+) [RHEA:15889]
Step 1 of 3: carbamoyl-phosphate synthase (glutamine-hydrolyzing) (EC 6.3.5.5); carbamoyl-phosphate synthase (ammonia) (EC 6.3.4.16). Genes: carB (IQ16_07582, A0A562QUJ4)
  hydrogencarbonate + L-glutamine + 2 ATP + H2O = carbamoyl phosphate + L-glutamate + 2 ADP + phosphate + 2 H(+) [RHEA:18633]
  hydrogencarbonate + NH4(+) + 2 ATP = carbamoyl phosphate + 2 ADP + phosphate + 2 H(+) [RHEA:18029]
Step 2 of 3: aspartate carbamoyltransferase (EC 2.1.3.2). Genes: pyrB (IQ16_08102, A0A562QT55)
  carbamoyl phosphate + L-aspartate = N-carbamoyl-L-aspartate + phosphate + H(+) [RHEA:20013]

Sub-pathway: orotate from (S)-dihydroorotate (quinone route)
Step 1 of 1: dihydroorotate dehydrogenase (quinone) (EC 1.3.5.2). Genes: pyrD (IQ16_05638, A0A562R7F8)
  (S)-dihydroorotate + a quinone = orotate + a quinol [RHEA:30187]

Sub-pathway: UMP from orotate
Step 1 of 2: orotate phosphoribosyltransferase (EC 2.4.2.10). Genes: pyrE (IQ16_08555, A0A562QEX9)
  orotidine 5'-phosphate + diphosphate = orotate + 5-phospho-alpha-D-ribose 1-diphosphate [RHEA:10380]
Step 2 of 2: orotidine-5'-phosphate decarboxylase (EC 4.1.1.23). Genes: IQ16_07743 (A0A562QU12), pyrF (IQ16_00404, A0A562S4E2)
  orotidine 5'-phosphate + H(+) = UMP + CO2 [RHEA:11596]
